Pathway: Lysine biosynthesis - Helicobacter hepaticus
KEGG pathway hhe00300
Organism: Helicobacter hepaticus (Prokaryotes > Bacteria > Campylobacterota > Helicobacter)
Derived from the reference map by orthology, which does not show that the pathway is active here.
Class: Metabolism > Amino acid metabolism

## Lysine biosynthesis, succinyl-DAP pathway, aspartate => lysine (module M00016, complete in this genome)
Step 1: L-Aspartate => 4-Phospho-L-aspartate. ATP + L-Aspartate <=> ADP + 4-Phospho-L-aspartate (R00480, EC 2.7.2.4). Catalysed by aspartate kinase: lysC (HH_0618).
Step 2: 4-Phospho-L-aspartate => L-Aspartate 4-semialdehyde. L-Aspartate 4-semialdehyde + Orthophosphate + NADP+ <=> 4-Phospho-L-aspartate + NADPH + H+ (R02291, EC 1.2.1.11). Catalysed by aspartate-semialdehyde dehydrogenase: asd (HH_1874).
Step 3: L-Aspartate 4-semialdehyde => (2S,4S)-4-Hydroxy-2,3,4,5-tetrahydrodipicolinate. L-Aspartate 4-semialdehyde + Pyruvate <=> (2S,4S)-4-Hydroxy-2,3,4,5-tetrahydrodipicolinate + H2O (R10147, EC 4.3.3.7). Catalysed by 4-hydroxy-tetrahydrodipicolinate synthase: dapA (HH_1626).
Step 4: (2S,4S)-4-Hydroxy-2,3,4,5-tetrahydrodipicolinate => 2,3,4,5-Tetrahydrodipicolinate. 2,3,4,5-Tetrahydrodipicolinate + NAD+ + H2O <=> (2S,4S)-4-Hydroxy-2,3,4,5-tetrahydrodipicolinate + NADH + H+ (R04198, EC 1.17.1.8). Catalysed by 4-hydroxy-tetrahydrodipicolinate reductase: dapB (HH_0487). Alternatively: 2,3,4,5-Tetrahydrodipicolinate + NADP+ + H2O <=> (2S,4S)-4-Hydroxy-2,3,4,5-tetrahydrodipicolinate + NADPH + H+ (R04199, EC 1.17.1.8). Catalysed by 4-hydroxy-tetrahydrodipicolinate reductase: dapB.
Step 5: 2,3,4,5-Tetrahydrodipicolinate => N-Succinyl-2-L-amino-6-oxoheptanedioate. Succinyl-CoA + 2,3,4,5-Tetrahydrodipicolinate + H2O <=> CoA + N-Succinyl-2-L-amino-6-oxoheptanedioate (R04365, EC 2.3.1.117). Catalysed by 2,3,4,5-tetrahydropyridine-2,6-dicarboxylate N-succinyltransferase: dapD (HH_0719).
Step 6: N-Succinyl-2-L-amino-6-oxoheptanedioate <=> N-Succinyl-LL-2,6-diaminoheptanedioate. N-Succinyl-LL-2,6-diaminoheptanedioate + 2-Oxoglutarate <=> N-Succinyl-2-L-amino-6-oxoheptanedioate + L-Glutamate (R04475, EC 2.6.1.17). Catalysed by acetylornithine/N-succinyldiaminopimelate aminotransferase: argD (HH_0969).
Step 7: N-Succinyl-LL-2,6-diaminoheptanedioate => LL-2,6-Diaminoheptanedioate. N-Succinyl-LL-2,6-diaminoheptanedioate + H2O <=> Succinate + LL-2,6-Diaminoheptanedioate (R02734, EC 3.5.1.18). Catalysed by succinyl-diaminopimelate desuccinylase: dapE (HH_1805).
Step 8: LL-2,6-Diaminoheptanedioate <=> meso-2,6-Diaminoheptanedioate (R02735, EC 5.1.1.7). Catalysed by diaminopimelate epimerase: dapF (HH_1701).
Step 9: meso-2,6-Diaminoheptanedioate => L-Lysine. meso-2,6-Diaminoheptanedioate <=> L-Lysine + CO2 (R00451, EC 4.1.1.20). Catalysed by diaminopimelate decarboxylase: lysA (HH_1507).

## Further reactions
* meso-2,6-Diaminoheptanedioate => UDP-N-acetylmuramoyl-L-alanyl-gamma-D-glutamyl-meso-2,6-diaminopimelate. ATP + UDP-N-acetylmuramoyl-L-alanyl-D-glutamate + meso-2,6-Diaminoheptanedioate <=> ADP + Orthophosphate + UDP-N-acetylmuramoyl-L-alanyl-gamma-D-glutamyl-meso-2,6-diaminopimelate (R02788, EC 6.3.2.13). Catalysed by UDP-N-acetylmuramoyl-L-alanyl-D-glutamate--2,6-diaminopimelate ligase: murE (HH_1865).
* UDP-N-acetylmuramoyl-L-alanyl-gamma-D-glutamyl-meso-2,6-diaminopimelate => UDP-N-acetylmuramoyl-L-alanyl-D-glutamyl-6-carboxy-L-lysyl-D-alanyl-D-alanine. ATP + UDP-N-acetylmuramoyl-L-alanyl-gamma-D-glutamyl-meso-2,6-diaminopimelate + D-Alanyl-D-alanine <=> ADP + Orthophosphate + UDP-N-acetylmuramoyl-L-alanyl-D-glutamyl-6-carboxy-L-lysyl-D-alanyl-D-alanine (R04617, EC 6.3.2.10). Catalysed by UDP-N-acetylmuramoyl-tripeptide--D-alanyl-D-alanine ligase: HH_0128.
* L-Homoserine <=> L-Aspartate 4-semialdehyde. L-Homoserine + NAD+ <=> L-Aspartate 4-semialdehyde + NADH + H+ (R01773, EC 1.1.1.3). Catalysed by homoserine dehydrogenase: hom (HH_1750).
* L-Homoserine <=> L-Aspartate 4-semialdehyde. L-Homoserine + NADP+ <=> L-Aspartate 4-semialdehyde + NADPH + H+ (R01775, EC 1.1.1.3). Catalysed by homoserine dehydrogenase: hom.

## Modules complete in this genome
* Lysine biosynthesis, succinyl-DAP pathway, aspartate => lysine (M00016)
